# Histidine metabolism - Psychroflexus sp. ALD_RP9
KEGG pathway psyd00340
Organism: Psychroflexus sp. ALD_RP9 (Prokaryotes > Bacteria > Bacteroidota > Psychroflexus)
Genes are placed on KEGG's reference pathway by orthology. The organism may not use every step.
Only part of this genome's gene assignments is listed here.
Class: Metabolism > Amino acid metabolism

Histidine biosynthesis, PRPP => histidine (module M00026, complete in this genome)
1) 5-Phospho-alpha-D-ribose 1-diphosphate <=> 1-(5-Phospho-D-ribosyl)-ATP. 1-(5-Phospho-D-ribosyl)-ATP + Diphosphate <=> ATP + 5-Phospho-alpha-D-ribose 1-diphosphate (R01071, EC 2.4.2.17). Catalysed by ATP phosphoribosyltransferase: IMZ30_11670.
2) 1-(5-Phospho-D-ribosyl)-ATP => Phosphoribosyl-AMP. 1-(5-Phospho-D-ribosyl)-ATP + H2O <=> Phosphoribosyl-AMP + Diphosphate (R04035, EC 3.6.1.31). Catalysed by phosphoribosyl-AMP cyclohydrolase / phosphoribosyl-ATP pyrophosphohydrolase: IMZ30_11635.
3) Phosphoribosyl-AMP => 5-(5-Phospho-D-ribosylaminoformimino)-1-(5-phosphoribosyl)-imidazole-4-carboxamide. Phosphoribosyl-AMP + H2O <=> 5-(5-Phospho-D-ribosylaminoformimino)-1-(5-phosphoribosyl)-imidazole-4-carboxamide (R04037, EC 3.5.4.19). Catalysed by phosphoribosyl-AMP cyclohydrolase / phosphoribosyl-ATP pyrophosphohydrolase: IMZ30_11635.
4) 5-(5-Phospho-D-ribosylaminoformimino)-1-(5-phosphoribosyl)-imidazole-4-carboxamide <=> N-(5'-Phospho-D-1'-ribulosylformimino)-5-amino-1-(5''-phospho-D-ribosyl)-4-imidazolecarboxamide (R04640, EC 5.3.1.16). Catalysed by phosphoribosylformimino-5-aminoimidazole carboxamide ribotide isomerase: hisA (IMZ30_11645).
5) N-(5'-Phospho-D-1'-ribulosylformimino)-5-amino-1-(5''-phospho-D-ribosyl)-4-imidazolecarboxamide => D-erythro-1-(Imidazol-4-yl)glycerol 3-phosphate. N-(5'-Phospho-D-1'-ribulosylformimino)-5-amino-1-(5''-phospho-D-ribosyl)-4-imidazolecarboxamide + L-Glutamine <=> D-erythro-1-(Imidazol-4-yl)glycerol 3-phosphate + 1-(5'-Phosphoribosyl)-5-amino-4-imidazolecarboxamide + L-Glutamate (R04558, EC 4.3.2.10). Catalysed by imidazole glycerol-phosphate synthase subunit HisF: hisF (IMZ30_11640); imidazole glycerol-phosphate synthase subunit HisH: hisH (IMZ30_11650).
6) D-erythro-1-(Imidazol-4-yl)glycerol 3-phosphate => 3-(Imidazol-4-yl)-2-oxopropyl phosphate. D-erythro-1-(Imidazol-4-yl)glycerol 3-phosphate <=> 3-(Imidazol-4-yl)-2-oxopropyl phosphate + H2O (R03457, EC 4.2.1.19). Catalysed by imidazoleglycerol-phosphate dehydratase / histidinol-phosphatase: hisB (IMZ30_11655).
7) 3-(Imidazol-4-yl)-2-oxopropyl phosphate <=> L-Histidinol phosphate. L-Histidinol phosphate + 2-Oxoglutarate <=> 3-(Imidazol-4-yl)-2-oxopropyl phosphate + L-Glutamate (R03243, EC 2.6.1.9). Catalysed by histidinol-phosphate aminotransferase: hisC (IMZ30_11660).
8) L-Histidinol phosphate => L-Histidinol. L-Histidinol phosphate + H2O <=> L-Histidinol + Orthophosphate (R03013, EC 3.1.3.15). Catalysed by imidazoleglycerol-phosphate dehydratase / histidinol-phosphatase: hisB.
9) L-Histidinol => L-Histidinal. L-Histidinol + NAD+ <=> L-Histidinal + NADH + H+ (R03012, EC 1.1.1.23). Catalysed by histidinol dehydrogenase: hisD (IMZ30_11665).
10) L-Histidinal => L-Histidine. L-Histidinal + H2O + NAD+ <=> L-Histidine + NADH + H+ (R01163, EC 1.1.1.23). Catalysed by histidinol dehydrogenase: hisD.

Histidine degradation, histidine => N-formiminoglutamate => glutamate (module M00045, complete in this genome)
1) L-Histidine => Urocanate. L-Histidine <=> Urocanate + Ammonia (R01168, EC 4.3.1.3). Catalysed by histidine ammonia-lyase: hutH (IMZ30_09765).
2) Urocanate => 4-Imidazolone-5-propanoate. 4-Imidazolone-5-propanoate <=> Urocanate + H2O (R02914, EC 4.2.1.49). Catalysed by urocanate hydratase: IMZ30_01985.
3) 4-Imidazolone-5-propanoate => N-Formimino-L-glutamate. 4-Imidazolone-5-propanoate + H2O <=> N-Formimino-L-glutamate (R02288, EC 3.5.2.7). Catalysed by imidazolonepropionase: IMZ30_10535.
4) N-Formimino-L-glutamate => N-Formyl-L-glutamate. Reaction R02286.
5) N-Formyl-L-glutamate => L-Glutamate. Reaction R00525.
  Alternative to steps 4-5: N-Formimino-L-glutamate => L-Glutamate. N-Formimino-L-glutamate + H2O <=> L-Glutamate + Formamide (R02285, EC 3.5.3.8). Catalysed by formiminoglutamase: IMZ30_10530.

Further reactions
  Imidazole-4-acetaldehyde => Imidazole-4-acetate. Imidazole-4-acetaldehyde + NAD+ + H2O <=> Imidazole-4-acetate + NADH + H+ (R04065, EC 1.2.1.3). Catalysed by aldehyde dehydrogenase (NAD+): IMZ30_00725.

Modules complete in this genome
  Histidine biosynthesis, PRPP => histidine (M00026)
  Histidine degradation, histidine => N-formiminoglutamate => glutamate (M00045)
